Chorismate biosynthesis in Arenimonas caeni

Class: Metabolic intermediate biosynthesis. Proteins placed by automatic annotation (unreviewed entries).

Sub-pathway: chorismate from D-erythrose 4-phosphate and phosphoenolpyruvate
Step 2 of 7: 3-dehydroquinate synthase (EC 4.2.3.4). Genes: aroB (C6N40_01560, A0A2P6MCX8)
  7-phospho-2-dehydro-3-deoxy-D-arabino-heptonate = 3-dehydroquinate + phosphate [RHEA:21968]
Step 3 of 7: 3-dehydroquinate dehydratase (EC 4.2.1.10). Genes: aroQ (C6N40_12375, A0A2P6M647)
  3-dehydroquinate = 3-dehydroshikimate + H2O [RHEA:21096]
Step 4 of 7: shikimate dehydrogenase (NADP(+)) (EC 1.1.1.25). Genes: aroE (C6N40_07170, A0A2P6M995)
  shikimate + NADP(+) = 3-dehydroshikimate + NADPH + H(+) [RHEA:17737]
Step 5 of 7: shikimate kinase (EC 2.7.1.71). Genes: aroK (C6N40_01555, A0A2P6MCY7)
  shikimate + ATP = 3-phosphoshikimate + ADP + H(+) [RHEA:13121]
Step 6 of 7: 3-phosphoshikimate 1-carboxyvinyltransferase (EC 2.5.1.19). Genes: aroA (C6N40_02900, A0A2P6MAV4)
  3-phosphoshikimate + phosphoenolpyruvate = 5-O-(1-carboxyvinyl)-3-phosphoshikimate + phosphate [RHEA:21256]
Step 7 of 7: chorismate synthase (EC 4.2.3.5). Genes: aroC (C6N40_06230, A0A2P6MA17)
  5-O-(1-carboxyvinyl)-3-phosphoshikimate = chorismate + phosphate [RHEA:21020]
